One subsystem of Gut microbiome atlas model msp_1094, a genome-scale metabolic model of unclassified Christensenellaceae-Catabacteriaceae (metagenomic species pangenome msp_1094): 47 reactions.
The model file names no subsystems; reactions are grouped by the subsystem or pathway that their identifiers have in BiGG, VMH, KEGG or MetaCyc, so a group may be only a fragment of its pathway.

reaction | equation | compartment | EC | gene rule | PMID
ATP phosphohydrolase (protein-secreting) | H2O + ATP -> ADP + Phosphate + H+ | cytosol | 3.6.1.3, 3.6.1.5, 3.6.1.8, 3.6.1.15, 3.6.3.1, 3.6.3.2, 3.6.3.3, 3.6.3.4, 3.6.3.5, 3.6.3.6, 3.6.3.7, 3.6.3.8, 3.6.3.9, 3.6.3.10, 3.6.3.11, 3.6.3.12, 3.6.3.14, 3.6.3.15, 3.6.3.16, 3.6.3.17, 3.6.3.18, 3.6.3.19, 3.6.3.20, 3.6.3.21, 3.6.3.22, 3.6.3.23, 3.6.3.24, 3.6.3.25, 3.6.3.26, 3.6.3.27, 3.6.3.28, 3.6.3.29, 3.6.3.30, 3.6.3.31, 3.6.3.32, 3.6.3.33, 3.6.3.34, 3.6.3.35, 3.6.3.36, 3.6.3.37, 3.6.3.38, 3.6.3.39, 3.6.3.40, 3.6.3.41, 3.6.3.42, 3.6.3.43, 3.6.3.44, 3.6.3.46, 3.6.3.47, 3.6.3.48, 3.6.3.49, 3.6.3.50, 3.6.3.51, 3.6.3.52, 3.6.3.53, 3.6.4.1, 3.6.4.2, 3.6.4.3, 3.6.4.4, 3.6.4.5, 3.6.4.6, 3.6.4.7, 3.6.4.8, 3.6.4.9, 3.6.4.10, 3.6.4.11, 3.6.1.- | - | -
ATP pyrophosphate-lyase (cyclizing) | ATP -> PPi + cAMP | cytosol | 4.6.1.1 | - | -
ATP:AMP phosphotransferase | ATP + AMP <-> 2 ADP | cytosol | 2.7.4.3 | - | -
Adenosine 5'-monophosphate phosphohydrolase | H2O + AMP -> Phosphate + H+ + Adenosine | cytosol | 3.1.3.5, 3.1.3.5 | - | -
AMP:pyrophosphate phosphoribosyltransferase | PRPP + Adenine -> PPi + AMP | cytosol | 2.4.2.7, 2.4.2.8 | - | -
Guanosine 5'-triphosphate pyrophosphohydrolase | H2O + GTP -> PPi + GMP | cytosol | 3.6.1.8, 3.6.1.19 | - | -
ATP:(d)GMP phosphotransferase | ATP + GMP <-> ADP + GDP | cytosol | 2.7.4.8 | - | -
Guanosine 5'-monophosphate phosphohydrolase | H2O + GMP -> Phosphate + H+ + Guanosine | cytosol | 3.1.3.5, 3.1.3.5 | - | -
guanosine:orthophosphate ribosyltransferase | Phosphate + H+ + Guanosine <-> Guanine + Ribose 1-phosphate | cytosol | 2.4.2.1, 2.4.2.15 | - | -
GMP:pyrophosphate phosphoribosyltransferase | PRPP + Guanine -> PPi + GMP | cytosol | 2.4.2.7, 2.4.2.8, 2.4.2.22 | - | -
Xanthosine-5'-phosphate:ammonia ligase (AMP-forming) | ATP + NH3 + XMP <-> PPi + AMP + H+ + GMP | cytosol | 6.3.4.1, 6.3.5.2 | - | -
Deoxyguanosine:orthophosphate ribosyltransferase | Phosphate + H+ + Deoxyguanosine <-> Guanine + deoxyribose-1-phosphate | cytosol | 2.4.2.1, 2.4.2.4 | - | -
ATP:GTP 3'-pyrophosphotransferase | ATP + GTP -> AMP + Guanosine 5'-triphosphate,3'-diphosphate | cytosol | 2.7.6.5 | - | -
Guanosine 3'-diphosphate 5'-triphosphate 5'-phosphohydrolase | H2O + Guanosine 5'-triphosphate,3'-diphosphate -> Phosphate + H+ + Guanosine 3',5'-bis(diphosphate) | cytosol | 3.6.1.11, 3.6.1.40 | - | -
GTP:pyruvate O2-phosphotransferase | GDP + Phosphoenolpyruvate -> Pyruvate + GTP | cytosol | 2.7.1.40 | - | -
GTP pyrophosphate-lyase (cyclizing) | GTP -> PPi + cGMP | cytosol | 4.6.1.1, 4.6.1.2 | - | -
Inosine 5'-triphosphate pyrophosphohydrolase | H2O + ITP -> PPi + IMP | cytosol | 3.6.1.8, 3.6.1.19 | - | -
Inosine 5'-monophosphate phosphohydrolase | H2O + IMP -> Phosphate + H+ + Inosine | cytosol | 3.1.3.5, 3.1.3.5 | - | -
IMP 1,2-hydrolase (decyclizing) | H2O + IMP <-> FAICAR | cytosol | 3.5.4.10 | - | -
IMP:NAD+ oxidoreductase | H2O + NAD + IMP <-> NADH + H+ + XMP | cytosol | 1.1.1.205 | - | -
Xanthosine-5'-phosphate:L-glutamine amido-ligase (AMP-forming) | H2O + ATP + L-Glutamine + XMP -> PPi + AMP + L-Glutamate + H+ + GMP | cytosol | 6.3.5.2 | - | -
Xanthosine 5'-phosphate phosphohydrolase | H2O + XMP -> Phosphate + H+ + Xanthosine | cytosol | 3.1.3.5, 3.1.3.5 | - | -
IMP:L-aspartate ligase (GDP-forming) | GTP + L-Aspartate + IMP <-> Phosphate + GDP + 2 H+ + Adenylosuccinate | cytosol | 6.3.4.4 | - | -
N6-(1,2-Dicarboxyethyl)AMP AMP-lyase | Adenylosuccinate <-> AMP + Fumarate | cytosol | 4.3.2.2 | - | -
1-(5'-Phosphoribosyl)-5-amino-4-(N-succinocarboxamide)-imidazole | SAICAR <-> Fumarate + AICAR | cytosol | 4.3.2.2 | - | -
10-Formyltetrahydrofolate:5'-phosphoribosyl-5-amino-4- | 10-Formyltetrahydrofolate + AICAR -> Tetrahydrofolate + FAICAR | cytosol | 2.1.2.3 | - | -
ADPribose ribophosphohydrolase | H2O + ADPribose -> AMP + ribose-5-phosphate | cytosol | 3.6.1.13 | - | -
5-Phosphoribosylamine:pyrophosphate phosphoribosyltransferase | H2O + L-Glutamine + PRPP -> PPi + L-Glutamate + 5-Phosphoribosylamine | cytosol | 2.4.2.14 | - | -
5-Phospho-D-ribosylamine:glycine ligase (ADP-forming) | ATP + Glycine + 5-Phosphoribosylamine -> ADP + Phosphate + H+ + GAR | cytosol | 6.3.4.13 | - | -
10-Formyltetrahydrofolate:5'-phosphoribosylglycinamide | 10-Formyltetrahydrofolate + GAR -> H+ + Tetrahydrofolate + N-Formyl-GAR | cytosol | 2.1.2.2 | - | -
5'-Phosphoribosylformylglycinamide:L-glutamine amido-ligase | H2O + ATP + L-Glutamine + N-Formyl-GAR -> ADP + Phosphate + L-Glutamate + H+ + 5'-Phosphoribosylformylglycinamidine | cytosol | 6.3.5.3 | - | -
2-(Formamido)-N1-(5-phosphoribosyl)acetamidine cyclo-ligase | ATP + 5'-Phosphoribosylformylglycinamidine <-> ADP + Phosphate + H+ + AIR | cytosol | 6.3.3.1 | - | -
IMP:pyrophosphate phosphoribosyltransferase | PRPP + HYXN -> PPi + IMP | cytosol | 2.4.2.8 | - | -
XMP:pyrophosphate phosphoribosyltransferase | PRPP + XAN -> PPi + XMP | cytosol | 2.4.2.22, 2.4.2.8 | - | -
XTP pyrophosphohydrolase | H2O + XTP -> PPi + XMP | cytosol | 3.6.1.19 | - | -
2'-Deoxyinosine-5'-triphosphate pyrophosphohydrolase | H2O + dITP -> PPi + dIMP | cytosol | 3.6.1.19 | - | -
2',3'-Cyclic AMP 3'-nucleotidohydrolase | H2O + 2',3'-Cyclic AMP -> 3'-AMP | cytosol | 3.1.4.16 | - | -
3'-Adenosine monophosphate phosphohydrolase | H2O + 3'-AMP -> Phosphate + H+ + Adenosine | cytosol | 3.1.3.6 | - | -
1-(5-Phosphoribosyl)-5-amino-4-carboxyimidazole:L-aspartate ligase | ATP + L-Aspartate + 5'-Phosphoribosyl-4-carboxy-5-aminoimidazole -> ADP + Phosphate + 2 H+ + SAICAR | cytosol | 6.3.2.6 | - | -
2',3'-Cyclic GMP 3'-nucleotidohydrolase | H2O + 2',3'-Cyclic GMP -> Gp | cytosol | 3.1.4.16 | - | -
Guanosine 3'-phosphate phosphohydrolase | H2O + Gp -> Phosphate + H+ + Guanosine | cytosol | 3.1.3.6 | - | -
Ribonucleotide reductase: GTP | GTP + trdrd -> H2O + dGTP + trdox | cytosol | 1.17.4.2 | - | -
2'-Deoxyguanosine 5'-triphosphate pyrophosphohydrolase | H2O + dGTP -> PPi + dGMP | cytosol | 3.6.1.19 | - | -
2'-Deoxyguanosine 5'-monophosphate phosphohydrolase | H2O + dGMP -> Phosphate + H+ + Deoxyguanosine | cytosol | 3.1.3.5, 3.1.3.5 | - | -
dGTP triphosphohydrolase | H+ + Deoxyguanosine + Triphosphate -> H2O + dGTP | cytosol | 3.1.5.1 | - | -
ATP:(d)GMP phosphotransferase | ATP + dGMP <-> ADP + dGDP | cytosol | 2.7.4.12, 2.7.4.8 | - | -
dATP:pyruvate O2-phosphotransferase | Phosphoenolpyruvate + dGDP -> Pyruvate + dGTP | cytosol | 2.7.1.40 | - | -

Subsystem: Purine metabolism